MapMan bin: Protein biosynthesis > ribosome biogenesis > large ribosomal subunit (LSU) > LSU proteome > component RPL37
Species: Oryza alta
Database: MapMan bin assignment (PLAZA 5.0)
Identifier: 17.1.2.1.39
Parent bin: Protein biosynthesis > ribosome biogenesis > large ribosomal subunit (LSU) > LSU proteome

Genes assigned to this bin (8):
GWHGAZTO016208, GWHGAZTO016222, GWHGAZTO021410, GWHGAZTO033568, GWHGAZTO033569, GWHGAZTO067985, GWHGAZTO067987, GWHGAZTO073023
